Pyridoxal phosphate biosynthesis in Sulfuritalea hydrogenivorans sk43H DSM 22779

Genome GCF_000828635.1 (Betaproteobacteria); 4 of 8 orthologous groups present.

- PdxB, 4-phosphoerythronate dehydrogenase (COG1052; EC 1.1.1.290): SUTH_RS11140 (WP_041102223.1, 335 aa), SUTH_RS14420 (WP_197539595.1, 325 aa)
  4-phospho-D-erythronate + NAD(+) = (R)-3-hydroxy-2-oxo-4-phosphooxybutanoate + NADH + H(+)
- dxs, Deoxyxylulose-5-phosphate synthase (COG1154; EC 2.2.1.7): SUTH_RS13380 (WP_041099896.1, 620 aa)
  D-glyceraldehyde 3-phosphate + pyruvate + H(+) = 1-deoxy-D-xylulose 5-phosphate + CO2
- pdxA, 4-hydroxy-L-threonine phosphate dehydrogenase PdxA (COG1995; EC 1.1.1.262): SUTH_RS03885 (WP_041097239.1, 326 aa)
  4-(phosphooxy)-L-threonine + NAD(+) = 3-amino-2-oxopropyl phosphate + CO2 + NADH
- pdxJ, Pyridoxine 5'-phosphate synthase PdxJ (COG0854; EC 2.6.99.2): SUTH_RS10855 (WP_041099205.1, 249 aa)
  3-amino-2-oxopropyl phosphate + 1-deoxy-D-xylulose 5-phosphate = pyridoxine 5'-phosphate + phosphate + 2 H2O + H(+)
Not found in this genome: pdxK (COG2240), pdxH (COG0259), SNZ1 (COG0214), SNZ2 (COG0311)
